L-lysine degradation via saccharopine pathway in Bathycoccus prasinos

Class: Amino-acid degradation. Proteins placed by automatic annotation (unreviewed entries).

Other members. Genes: Bathy14g01310 (K8ENK1)
